Butanoate metabolism in Rhinopithecus roxellana
Subsystem of 61622 (GEMsforTrophicLevels), a genome-scale metabolic model of Rhinopithecus roxellana. It holds 9 reactions and 19 genes.

1. HMR_0718, EC 1.1.99.2
   AKG + FADH2 → 2-hydroxyglutarate + FAD  (cytosol)
   Genes: L2HGDH

2. HMR_0719, EC 1.1.1.95
   AKG + H+ + NADH → 2-hydroxyglutarate + NAD+  (cytosol)
   Genes: PHGDH

3. HMR_1436, EC 6.2.1.16
   acetoacetate + ATP + CoA → acetoacetyl-CoA + AMP + PPi  (cytosol)
   Genes: AACS
   Evidence: PMID 4073493

4. HMR_1434, EC 2.3.1.9
   acetoacetyl-CoA + CoA ⇌ 2 acetyl-CoA  (cytosol)
   Genes: ACAT2 or ENSRROG00000045770
   Evidence: PMID 10064897, 10806397, 1121274, 11330060, 15733928, 1679347, 16927236, 17236799, 1735445, 1979337, 3194209, 6131897, 6378901, 7911016, 8241273

5. HMR_3163, EC 1.3.99.3
   butyryl-CoA + FAD → crotonyl-CoA + FADH2  (mitochondria)
   Genes: ACADS or ACADM or ACAD8 or ACAD9 or ACAD10 or ACADSB or ACAD11
   Evidence: PMID 13295225, 3597357

6. HMR_7709, EC 4.2.1.55
   (R)-3-hydroxybutanoyl-CoA ⇌ crotonyl-CoA + H2O  (mitochondria)
   Genes: ECHDC2

7. HMR_4461, EC 1.1.1.30
   (R)-3-hydroxybutanoate + NAD+ ⇌ acetoacetate + H+ + NADH  (mitochondria)
   Genes: BDH2 or BDH1
   Evidence: PMID 1639787, 3355176, 3705199, 475768, 719045, 7686368, 8608144, 8679568

8. HMR_4604, EC 2.3.3.10
   acetoacetyl-CoA + acetyl-CoA + H2O → CoA + H+ + HMG-CoA  (peroxisome)
   Genes: HMGCS1
   Evidence: PMID 11087424, 11108725, 1358203, 7893153

9. HMR_5351, EC 1.1.1.27
   2-hydroxybutyrate + NAD+ ⇌ 2-oxobutyrate + H+ + NADH  (cytosol)
   Genes: LOC104667649 or LDHAL6A or UEVLD